Pathway: Glutathione metabolism - Aquihabitans sp. G128
KEGG pathway aqz00480
Organism: Aquihabitans sp. G128 (Prokaryotes > Bacteria > Actinomycetota > Aquihabitans)
The steps and any description are KEGG's general ones. This genome's genes are matched to them by orthology.
Class: Metabolism > Metabolism of other amino acids

Reactions:
  L-Glutamate => gamma-L-Glutamyl-L-cysteine. ATP + L-Glutamate + L-Cysteine <=> ADP + Orthophosphate + gamma-L-Glutamyl-L-cysteine (R00894, EC 6.3.2.2). Catalysed by glutamate---cysteine ligase / carboxylate-amine ligase: KSP35_03125, KSP35_21625.
  Glutathione => Glutathione disulfide. Hydrogen peroxide + 2 Glutathione <=> Glutathione disulfide + 2 H2O (R00274, EC 1.11.1.9). Catalysed by glutathione peroxidase: KSP35_01680, KSP35_14635, KSP35_21345.
  Glutathione => Cys-Gly + L-Glutamate. Glutathione + H2O <=> Cys-Gly + L-Glutamate (R00494, EC 3.4.19.13). Catalysed by gamma-glutamyltranspeptidase / glutathione hydrolase: KSP35_01155, KSP35_14075.
  Cys-Gly => Glycine + L-Cysteine. Cys-Gly + H2O <=> L-Cysteine + Glycine (R00899, EC 3.4.11.1). Catalysed by leucyl aminopeptidase: KSP35_00415.
  Glutathione + L-Amino acid => (5-L-Glutamyl)-L-amino acid + Cys-Gly. Glutathione + L-Amino acid <=> Cys-Gly + (5-L-Glutamyl)-L-amino acid (R01262, EC 2.3.2.2). Catalysed by gamma-glutamyltranspeptidase / glutathione hydrolase: KSP35_01155, KSP35_14075.
  R-S-Glutathione => R-S-Cysteinylglycine + L-Glutamate. R-S-Glutathione + H2O <=> R-S-Cysteinylglycine + L-Glutamate (R03916, EC 2.3.2.2). Catalysed by gamma-glutamyltranspeptidase / glutathione hydrolase: KSP35_01155, KSP35_14075.
  R-S-Cysteinylglycine => S-Substituted L-cysteine + Glycine. R-S-Cysteinylglycine + H2O <=> S-Substituted L-cysteine + Glycine (R04951, EC 3.4.11.1). Catalysed by leucyl aminopeptidase: KSP35_00415.
  NADP+ => NADPH. Isocitrate + NADP+ <=> 2-Oxoglutarate + CO2 + NADPH + H+ (R00267, EC 1.1.1.42). Catalysed by isocitrate dehydrogenase: KSP35_18940.
  NADP+ => NADPH. 6-Phospho-D-gluconate + NADP+ <=> D-Ribulose 5-phosphate + CO2 + NADPH + H+ (R01528, EC 1.1.1.44). Catalysed by 6-phosphogluconate dehydrogenase: gnd (KSP35_17615).
  NADP+ => NADPH. beta-D-Glucose 6-phosphate + NADP+ <=> D-Glucono-1,5-lactone 6-phosphate + NADPH + H+ (R02736, EC 1.1.1.363, 1.1.1.49). Catalysed by glucose-6-phosphate 1-dehydrogenase: zwf (KSP35_17620), zwf (KSP35_20760).
